Organism: Scytonema hofmannii PCC 7110. Proteins placed by automatic annotation (unreviewed entries).

Sub-pathway: agmatine from L-arginine
Step 1 of 1: arginine decarboxylase (EC 4.1.1.19). Genes: speA (WA1_29925, A0A139X517)
  L-arginine + H(+) = agmatine + CO2 [RHEA:17641]

Pathway: agmatine biosynthesis (amine and polyamine biosynthesis) in Scytonema hofmannii PCC 7110.
